A KEGG organism pathway
Organism: Methylobacterium currus (Prokaryotes > Bacteria > Alphaproteobacteria > Methylobacterium)
Genes are placed on KEGG's reference pathway by orthology. The organism may not use every step.

Reactions
  L-Tyrosine <=> 3-(4-Hydroxyphenyl)pyruvate. L-Tyrosine + 2-Oxoglutarate <=> 3-(4-Hydroxyphenyl)pyruvate + L-Glutamate (R00734, EC 2.6.1.1, 2.6.1.9). Catalysed by aspartate aminotransferase: DA075_23685; histidinol-phosphate aminotransferase: DA075_13245.
  Prephenate => 3-(4-Hydroxyphenyl)pyruvate. Prephenate + NAD+ <=> 3-(4-Hydroxyphenyl)pyruvate + CO2 + NADH + H+ (R01728, EC 1.3.1.12). Catalysed by cyclohexadieny/prephenate dehydrogenase: DA075_13240; prephenate dehydrogenase: DA075_09520.

This pathway is Novobiocin biosynthesis - Methylobacterium currus.
KEGG pathway mee00401
Class: Metabolism > Biosynthesis of other secondary metabolites
